Target: Clcn7
Organism: Mus musculus (translated from human by orthology)
Evidence: text mining, prediction, high-throughput screens or automatic expansion of pathway diagrams; not curated as such by hand
Identifier: F6SUM2

Text-mined or predicted regulation:
1. Transcription factors without a cited paper, each regulates transcription of Clcn7: Atf3, E2f6, Max, Nfe2, Usf1, Usf2 [ENCODE-proximal]; Ctcf, Egr1, Esr1, Ets1, Gata3, Tfap2c, Vdr [PAZAR, DoRothEA confidence D]; E2f4 [ARACNe-GTEx, PAZAR, DoRothEA confidence D]; Fos [ENCODE-proximal, PAZAR, DoRothEA confidence D]; Srebf2 [ReMap, DoRothEA confidence D]